ternatin C5 biosynthesis

Organism: Oryza punctata
Source: OpunctataCyc enzyme list, placed on PMN pathways by enzyme name (computationally predicted pathway/genome database)

Identifier: PWY-5295
Pathway class: Anthocyanin Biosynthesis
Linked pathways: delphinidin-3-O-β-D-glucoside -> anthocyanin biosynthesis (delphinidin 3-O-glucoside)
Expected taxonomic range: Magnoliopsida
Expected taxonomic range: Magnoliopsida
References: PMID 8991946, 12482461, 9834153, 14568080, 8588867, 16887235, 12481098, 12857844

Summary (from the reference record of this pathway):
General background: Ternatins are a group of 15 polyacetylated delphinidin glucosides that confer blue color to the petals of butterfly pea (Clitoria ternatea). The general structure of ternatins consists of malonylated delphinidin 3,3',5'-triglucosides having 3',5'-side chains with alternating D-glucose and p-coumaric acid units of varying lengths [PMID 8991946] [PMID 12482461]. Ternatins are categorized into three major groups, the A, B and D series that are characterized by either two D-glucose attached to the 3' and 5' position of the B-ring (A-series), a D-glucose and an acylated (p-coumaric acid) glucose chain (B-series) or two acylated glucose units (D-series) affixed to this position [PMID 9834153]. The variation of flower color depends on the chemical composition of the involved anthocyanins. Blue flower color changes to red-purple flowers in the Labiatae (compare shisonin biosynthesis, salvianin biosynthesis) when the backbone structure (peonidin to pelargonidin) and the length of acylated glucoside chains change. Similar to this blue flower color of butterfly-pea changes to other hues, such as mauve and white because of the lack of ternatins that contain acylated glucose units and an overall decreased content of anthocyanins [PMID 14568080]. There is some confusion in the literature with regard to the general compound name since ternatin is also commonly used to refer to a flavone (ternatin) that has been isolated from Egletes viscosa of the sunflower family [PMID 8588867] in contrast to the same named anthocyanidin compound (this pathway) isolated from species of the bean family. Ternatins are usually very stable in aqueous solutions. Because of this stability the flower pigment is traditionally utilized in Southeast Asia as food colorant [PMID 9834153] [PMID 8991946]. About the pathway: The simplest ternatin is ternatin C5 (this pathway) that is the starting point for the formation of the most complex ternatin, i.e. ternatin A1 and its intermediates. Ternatin A1 is formed through a series of acylation (four steps) and glucosylation (four steps) starting with the acylation with p-coumaric acid of ternatin C5 [PMID 9834153]. However, the actual sequence and corresponding enzymes of this pathway remain to be characterized. It has been proposed that the biosynthesis of ternatin C5 may occur by acylation with malonic acid of preternatin C5. Preternatins are triglucosylated delphinidins bearing no alphatic or aromatic acyl groups [PMID 9834153]. However, it could be shown that the malonation of delphinidin 3-O-glucoside catalyzed by the anthocyanidin 3-O-glucoside-6''-O-malonyltransferase (3MAT) precedes the 3' and 5'-O-glucosylation of the B-ring [PMID 16887235]. Other 3MAT's isolated from species of the Compositae [PMID 12481098] have been shown to have high affinities for delphinidin 3-O-glucoside although their malonylated products are not found in this species. The characteristic glucosylation pattern of ternatins, the 3,3',5'-triglucosylated delphinidin is formed by the catalytic activity of 3' and 5'-position specific glucosyltransferases thought to be involved in the early biosynthetic pathway of ternatins following the 6''-O-malonysation of the delphinidin 3-O-glucoside. A 3'-O-specific glucosyltransferase has also been isolated from Gentiana [PMID 12857844] involved in the formation of gentiodelphin that differs from ternatin e.g. by attached caffeic acid units instead of p-coumaric acid units.

Reaction steps:
1. delphinidin-3-O-β-D-glucoside + malonyl-CoA => delphinidin 3-O-(6''-O-malonyl)-β-glucoside + coenzyme A (EC 2.3.1.171; RXN-8206)
   enzyme: delphinidin 3-O-glucoside 6\"-O-malonyltransferase, encoded by OPUNC10G08040, OPUNC07G10420
2. UDP-α-D-glucose + delphinidin 3-O-(6''-O-malonyl)-β-glucoside => delphinidin-3-O-(6''-O-malonyl)-β-glucoside-3'-O-β-glucoside + UDP + H+ (EC 2.4.1.249; RXN-8208)
   no enzyme is linked to this step in the database
3. UDP-α-D-glucose + delphinidin-3-O-(6''-O-malonyl)-β-glucoside-3'-O-β-glucoside => ternatin C5 + UDP + H+ (EC 2.4.1.249; RXN-8209)
   no enzyme is linked to this step in the database

Genes (2): OPUNC10G08040, OPUNC07G10420
